IMP biosynthesis via salvage pathway in Ursus maritimus

Class: Purine metabolism. Proteins placed by automatic annotation (unreviewed entries).

Sub-pathway: IMP from AMP
Step 1 of 1: AMP deaminase (EC 3.5.4.6). Genes: AMPD3 (A0A384BHG5), AMPD1 (A0A384CNB9), AMPD2 (A0A8M1FHI7)
  AMP + H2O + H(+) = IMP + NH4(+) [RHEA:14777]

Sub-pathway: IMP from hypoxanthine
Step 1 of 1: hypoxanthine phosphoribosyltransferase (EC 2.4.2.8). Genes: PRTFDC1 (A0A8M1GZS6)
  IMP + diphosphate = hypoxanthine + 5-phospho-alpha-D-ribose 1-diphosphate [RHEA:17973]
Step 1 of 1: hypoxanthine phosphoribosyltransferase (EC 2.4.2.8). Genes: HPRT1 (A0A8M1FJ75)
  IMP + diphosphate = hypoxanthine + 5-phospho-alpha-D-ribose 1-diphosphate [RHEA:17973]
  GMP + diphosphate = guanine + 5-phospho-alpha-D-ribose 1-diphosphate [RHEA:25424]
Step 1 of 1: hypoxanthine phosphoribosyltransferase (EC 2.4.2.8). Genes: LOC103670322 (A0A384CQA4)
  GMP + diphosphate = guanine + 5-phospho-alpha-D-ribose 1-diphosphate [RHEA:25424]
  IMP + diphosphate = hypoxanthine + 5-phospho-alpha-D-ribose 1-diphosphate [RHEA:17973]
